# Nucleotide excision repair - Spiroplasma sabaudiense
KEGG pathway ssab03420
Organism: Spiroplasma sabaudiense (Prokaryotes > Bacteria > Mycoplasmatota > Spiroplasma)
Genes are placed on KEGG's reference pathway by orthology. The organism may not use every step.
Only part of this genome's gene assignments is listed here.
Class: Genetic Information Processing > Replication and repair

Genes
* ligA (SSABA_v1c01070): NAD-dependent DNA ligase [K01972; EC 6.5.1.2]
* polA2 (SSABA_v1c06860): DNA polymerase I [K02335; EC 2.7.7.7]
* pcrA (SSABA_v1c00920): ATP-dependent DNA helicase [K03657; EC 5.6.2.4]
* uvrA (SSABA_v1c00610): excinuclease ABC subunit A [K03701]
* uvrB (SSABA_v1c00600): excinuclease ABC subunit B [K03702]
* uvrC (SSABA_v1c07630): excinuclease ABC subunit C [K03703]
